MapMan bin: Photosynthesis > photophosphorylation > photosystem II > photosynthetic acclimation > non-photochemical quenching (NPQ) > qH-type antenna quenching
Species: Magnolia biondii
Database: MapMan bin assignment (PLAZA 5.0)
Identifier: 1.1.1.5.3.2
Parent bin: Photosynthesis > photophosphorylation > photosystem II > photosynthetic acclimation > non-photochemical quenching (NPQ)
Child terms with annotated genes: Photosynthesis > photophosphorylation > photosystem II > photosynthetic acclimation > non-photochemical quenching (NPQ) > qH-type antenna quenching > NPQ-regulatory lipocalin (LCNP) (1); Photosynthesis > photophosphorylation > photosystem II > photosynthetic acclimation > non-photochemical quenching (NPQ) > qH-type antenna quenching > NPQ-regulatory protein (SOQ1) (1); Photosynthesis > photophosphorylation > photosystem II > photosynthetic acclimation > non-photochemical quenching (NPQ) > qH-type antenna quenching > NPQ-regulatory protein (ROQH1) (3)

Photosynthesis > photophosphorylation > photosystem II > photosynthetic acclimation > non-photochemical quenching (NPQ) > qH-type antenna quenching > NPQ-regulatory lipocalin (LCNP) (1):
MBI18_g06645_MAGBIO

Photosynthesis > photophosphorylation > photosystem II > photosynthetic acclimation > non-photochemical quenching (NPQ) > qH-type antenna quenching > NPQ-regulatory protein (SOQ1) (1):
- MBI19_g03258_MAGBIO

Photosynthesis > photophosphorylation > photosystem II > photosynthetic acclimation > non-photochemical quenching (NPQ) > qH-type antenna quenching > NPQ-regulatory protein (ROQH1) (3):
- MBI13_g19379_MAGBIO
- MBI14_g12122_MAGBIO
- MBI13_g19378_MAGBIO
